L-methionine biosynthesis via salvage pathway in Methylotenera mobilis JLW8

Class: Amino-acid biosynthesis. Proteins placed by automatic annotation (unreviewed entries).

Sub-pathway: L-methionine from S-methyl-5-thio-alpha-D-ribose 1-phosphate
Step 1 of 6: S-methyl-5-thioribose-1-phosphate isomerase (EC 5.3.1.23). Genes: mtnA (Mmol_1555, C6WX10)
  5-(methylsulfanyl)-alpha-D-ribose 1-phosphate = 5-(methylsulfanyl)-D-ribulose 1-phosphate [RHEA:19989]
  5-deoxy-alpha-D-ribose 1-phosphate = 5-deoxy-D-ribulose 1-phosphate [RHEA:61296]
